Calcium signaling pathway - Tympanuchus pallidicinctus (lesser prairie-chicken)
KEGG pathway tpai04020
Organism: Tympanuchus pallidicinctus (lesser prairie-chicken) (Eukaryotes > Animals > Birds > Galliformes)
Genes are placed on KEGG's reference pathway by orthology. The organism may not use every step.
Class: Environmental Information Processing > Signal transduction

Ca2+ that enters the cell from the outside is a principal source of signal Ca2+. Entry of Ca2+ is driven by the presence of a large electrochemical gradient across the plasma membrane. Cells use this external source of signal Ca2+ by activating various entry channels with widely different properties. The voltage-operated channels (VOCs) are found in excitable cells and generate the rapid Ca2+ fluxes that control fast cellular processes. There are many other Ca2+-entry channels, such as the receptor-operated channels (ROCs), for example the NMDA (N-methyl-D-aspartate) receptors (NMDARs) that respond to glutamate. There also are second-messenger-operated channels (SMOCs) and store-operated channels (SOCs). The other principal source of Ca2+ for signalling is the internal stores that are located primarily in the endoplasmic/sarcoplasmic reticulum (ER/SR), in which inositol-1,4,5-trisphosphate receptors (IP3Rs) or ryanodine receptors (RYRs) regulate the release of Ca2+. The principal activator of these channels is Ca2+ itself and this process of Ca2+-induced Ca2+ release is central to the mechanism of Ca2+ signalling. Various second messengers or modulators also control the release of Ca2+. IP3, which is generated by pathways using different isoforms of phospholipase C (PLCbeta, delta, epsilon, gamma and zeta), regulates the IP3Rs. Cyclic ADP-ribose (cADPR) releases Ca2+ via RYRs. Nicotinic acid adenine dinucleotide phosphate (NAADP) may activate a distinct Ca2+ release mechanism on separate acidic Ca2+ stores. Ca2+ release via the NAADP-sensitive mechanism may also feedback onto either RYRs or IP3Rs. cADPR and NAADP are generated by CD38. This enzyme might be sensitive to the cellular metabolism, as ATP and NADH inhibit it. The influx of Ca2+ from the environment or release from internal stores causes a very rapid and dramatic increase in cytoplasmic calcium concentration, which has been widely exploited for signal transduction. Some proteins, such as troponin C (TnC) involved in muscle contraction, directly bind to and sense Ca2+. However, in other cases Ca2+ is sensed through intermediate calcium sensors such as calmodulin (CALM).

Interactions and regulation (reference wiring, genes placed by orthology)
- Key: -> activation, -| inhibition, => induced expression, =| repressed expression, --- binding, -+- dissociation, ..> indirect effect, -/- lost interaction, ... state change.
- SLC8A1/SLC8A3 is linked to Sodium cation and Calcium cation (relation type not given)
- CHRM3 group (CHRM3, CHRM5, ADRB1, ADRB2, ADRB3, DRD1, HRH2, HTR4, HTR5A, HTR6, HTR7, ADORA2A, ADORA2B, DRD5, 128080656 [HRH2], 128080048 [HTR7], 128078001 [DRD5]) -> GNAS/GNAL
- GNAS/GNAL -> ADCY1 group (ADCY1, ADCY2, ADCY3, ADCY7, ADCY8, ADCY9)
- ADCY1 group is linked to PRKACB via 3',5'-Cyclic AMP
- ATP2B1/ATP2B2/128087985 [ATP2B] is linked to Calcium cation (relation type not given)
- STIM1/STIM2 -> ORAI1/ORAI2
- ORAI1/ORAI2 is linked to Calcium cation (relation type not given)
- SLN -| ATP2A3/ATP2A2/128075723 [ATP2A]
- ATP2A3/ATP2A2/128075723 [ATP2A] is linked to Calcium cation (relation type not given)
- CACNA1C/CACNA1D/CACNA1S is linked to Calcium cation (relation type not given)
- CACNA1C/CACNA1D/CACNA1S -> RYR2/RYR3
- RYR2/RYR3 is linked to Calcium cation (relation type not given)
- CACNA1E/128073142 [CACNA1B] is linked to Calcium cation (relation type not given)
- CACNA1G/CACNA1H/CACNA1I is linked to Calcium cation (relation type not given)
- GRIN1 group (GRIN1, GRIN2A, GRIN2B, GRIN2C, GRIN3A, GRIN3B, P2RX1, P2RX2, P2RX3, P2RX4, P2RX5, P2RX6, P2RX7, 128075101 [CHRNA7], 128089596 [CHRNA7], 128085501 [P2RX3]) is linked to Calcium cation (relation type not given)
- F2R group (F2R, BDKRB1, BDKRB2, CHRM2, CHRM3, ADRA1A, ADRA1B, ADRA1D, HRH1, HTR2A, HTR2C, HTR2B, AGTR1, GRPR, CCKAR, CCKBR, CXCR4, EDNRA, EDNRB, NTSR1, TACR1, TACR2, TACR3, AVPR1A, AVPR1B, OXTR, PTGER3, PTGFR, TBXA2R, PTAFR, TRHR, CYSLTR1, CYSLTR2, GRM1, GRM5, 128076236 [EDNRB], 128088112 [LHCGR], 128080900 [TRHR]) -> GNA11/128089400 [GNAQ]
- CASQ2 --- the complex of TRDN + ASPH + RYR2/RYR3

Genes
- SLC8A1 (128077212): sodium/calcium exchanger 1 isoform X1 [K05849]
- SLC8A3 (128085790): sodium/calcium exchanger 3 isoform X1 [K05849]
- ATP2B1 (128073504): plasma membrane calcium-transporting ATPase 1 isoform X1 [K05850; EC 7.2.2.10]
- ATP2B2 (128078316): plasma membrane calcium-transporting ATPase 2 isoform X1 [K05850; EC 7.2.2.10]
- 128087985: plasma membrane calcium-transporting ATPase 4-like isoform X1 [K05850; EC 7.2.2.10]
- CHRM3 (128081623): muscarinic acetylcholine receptor M3 isoform X1 [K04131]
- CHRM5 (128086614): muscarinic acetylcholine receptor M5 [K04133]
- ADORA2A (128084158): adenosine receptor A2a [K04266]
- ADORA2B (128083594): adenosine receptor A2b [K04267]
- ADRB1 (128077971): beta-1 adrenergic receptor isoform X1 [K04141]
- ADRB2 (128081664): beta-2 adrenergic receptor [K04142]
- ADRB3 (128089996): beta-3 adrenergic receptor [K04143]
- DRD1 (128081634): D(1A) dopamine receptor [K04144]
- 128078001: D(1)-like dopamine receptor [K05840]
- DRD5 (128079945): D(1B) dopamine receptor [K05840]
- 128080656: octopamine receptor-like isoform X1 [K04150]
- HRH2 (128081526): histamine H2 receptor [K04150]
- HTR4 (128081345): 5-hydroxytryptamine receptor 4 [K04160]
- HTR5A (128085378): 5-hydroxytryptamine receptor 5A [K04161]
- HTR6 (128084989): 5-hydroxytryptamine receptor 6 [K04162]
- HTR7 (128077813): 5-hydroxytryptamine receptor 7 [K04163]
- 128080048: 5-hydroxytryptamine receptor 7-like isoform X1 [K04163]
- GNAS (128081238): guanine nucleotide-binding protein G(s) subunit alpha isoform X1 [K04632]
- GNAL (128091460): guanine nucleotide-binding protein G(olf) subunit alpha isoform X1 [K04633]
- ADCY1 (128087769): adenylate cyclase type 1 [K08041; EC 4.6.1.1]
- ADCY2 (128091036): adenylate cyclase type 2 isoform X1 [K08042; EC 4.6.1.1]
- ADCY3 (128084684): adenylate cyclase type 3 isoform X1 [K08043; EC 4.6.1.1]
- ADCY7 (128082547): adenylate cyclase type 7 isoform X1 [K08047; EC 4.6.1.1]
- ADCY8 (128091225): adenylate cyclase type 8 isoform X1 [K08048; EC 4.6.1.1]
- ADCY9 (128078941): adenylate cyclase type 9 isoform X1 [K08049; EC 4.6.1.1]
- PRKACB (128072854): cAMP-dependent protein kinase catalytic subunit beta isoform X1 [K04345; EC 2.7.11.11]
- SLN (128074908): sarcolipin [K22642]
- 128075723: sarcoplasmic/endoplasmic reticulum calcium ATPase 1 [K05853; EC 7.2.2.10]
- ATP2A3 (128083469): sarcoplasmic/endoplasmic reticulum calcium ATPase 3 isoform X1 [K05853; EC 7.2.2.10]
- ATP2A2 (128084774): sarcoplasmic/endoplasmic reticulum calcium ATPase 2 [K05853; EC 7.2.2.10]
- STIM1 (128088583): stromal interaction molecule 1 isoform X1 [K16059]
- STIM2 (128080108): stromal interaction molecule 2 isoform X1 [K18196]
- ORAI1 (128084704): calcium release-activated calcium channel protein 1 [K16056]
- ORAI2 (128083520): protein orai-2 [K16057]
- CACNA1C (128073122): voltage-dependent L-type calcium channel subunit alpha-1C isoform X1 [K04850]
- CACNA1D (128078544): voltage-dependent L-type calcium channel subunit alpha-1D isoform X1 [K04851]
- CACNA1S (128090290): voltage-dependent L-type calcium channel subunit alpha-1S isoform X1 [K04857]
- 128073142: voltage-dependent N-type calcium channel subunit alpha-1B-like isoform X1 [K04849]
- CACNA1E (128072523): voltage-dependent R-type calcium channel subunit alpha-1E isoform X1 [K04852]
- CACNA1G (128083117): voltage-dependent T-type calcium channel subunit alpha-1G isoform X1 [K04854]
- CACNA1H (128078918): voltage-dependent T-type calcium channel subunit alpha-1H isoform X1 [K04855]
- CACNA1I (128073578): voltage-dependent T-type calcium channel subunit alpha-1I [K04856]
- 128075101: neuronal acetylcholine receptor subunit alpha-7 isoform X1 [K04809]
- 128089596: neuronal acetylcholine receptor subunit alpha-7-like [K04809]
- GRIN1 (128079654): glutamate receptor ionotropic, NMDA 1 isoform X1 [K05208]
- GRIN2A (128079156): glutamate receptor ionotropic, NMDA 2A isoform X1 [K05209]
- GRIN2B (128073998): glutamate receptor ionotropic, NMDA 2B isoform X1 [K05210]
- GRIN2C (128082975): glutamate receptor ionotropic, NMDA 2C isoform X1 [K05211]
- GRIN3A (128089434): glutamate receptor ionotropic, NMDA 3A [K05213]
- GRIN3B (128072041): glutamate receptor ionotropic, NMDA 3B isoform X1 [K05214]
- P2RX1 (128083615): P2X purinoceptor 1 [K05215]
- P2RX2 (128083831): P2X purinoceptor 2 isoform X1 [K05216]
- 128085501: LOW QUALITY PROTEIN: bone marrow proteoglycan-like [K05217]
- P2RX3 (128086341): P2X purinoceptor 3 isoform X1 [K05217]
- P2RX4 (128084638): P2X purinoceptor 4 isoform X1 [K05218]
- P2RX5 (128083671): P2X purinoceptor 5 isoform X1 [K05219]
- P2RX6 (128084033): P2X purinoceptor 6 [K05221]
- P2RX7 (128084635): P2X purinoceptor 7 [K05220]
- RYR2 (128087003): ryanodine receptor 2 isoform X1 [K04962]
- RYR3 (128086612): ryanodine receptor 3 isoform X1 [K04963]
- TRDN (128077860): triadin isoform X1 [K23449]
- CASQ2 (128072423): calsequestrin-2 [K23445]
- ASPH (128091391): aspartyl/asparaginyl beta-hydroxylase isoform X1 [K00476; EC 1.14.11.16]
- CYSLTR1 (128076203): cysteinyl leukotriene receptor 1 [K04322]
- CYSLTR2 (128071658): cysteinyl leukotriene receptor 2 [K04323]
- CHRM2 (128073119): muscarinic acetylcholine receptor M2 isoform X1 [K04130]
- ADRA1A (128090184): alpha-1A adrenergic receptor [K04135]
- ADRA1B (128081610): alpha-1B adrenergic receptor [K04136]
- ADRA1D (128080363): alpha-1D adrenergic receptor isoform X1 [K04137]
- AGTR1 (128082574): type-1 angiotensin II receptor [K04166]
- EDNRA (128084311): endothelin-1 receptor [K04197]
- 128076236: endothelin receptor type B-like isoform X1 [K04198]
- EDNRB (128092235): endothelin receptor type [K04198]
- F2R (128074670): proteinase-activated receptor 1 isoform X1 [K03914]
- GRM1 (128074784): metabotropic glutamate receptor 1 isoform X1 [K04603]
- GRM5 (128073999): metabotropic glutamate receptor 5 isoform X1 [K04604]
- GRPR (128076555): gastrin-releasing peptide receptor [K04169]
- HRH1 (128078320): histamine H1 receptor [K04149]
- HTR2A (128071647): 5-hydroxytryptamine receptor 2A [K04157]
- HTR2C (128075792): 5-hydroxytryptamine receptor 2C isoform X1 [K04157]
- HTR2B (128082612): 5-hydroxytryptamine receptor 2B [K04157]
- 128088112: lutropin-choriogonadotropic hormone receptor isoform X1 [K04248]
- NTSR1 (128081056): neurotensin receptor type 1 [K04211]
- OXTR (128078307): oxytocin receptor [K04229]
- AVPR1A (128073869): vasopressin V1a receptor [K04226]
- AVPR1B (128088127): vasopressin V1b receptor [K04227]
- PTAFR (128088547): platelet-activating factor receptor [K04279]
- PTGER3 (128072760): prostaglandin E2 receptor EP3 subtype [K04260]
- PTGFR (128072627): prostaglandin F2-alpha receptor isoform X1 [K04262]
- BDKRB1 (128086289): B1 bradykinin receptor [K03915]
- BDKRB2 (128086288): B2 bradykinin receptor [K03916]
- TACR1 (128071865): substance-P receptor [K04222]
- TACR2 (128078115): substance-K receptor isoform X1 [K04223]
- TACR3 (128080643): neuromedin-K receptor [K04224]
- TBXA2R (128090142): thromboxane A2 receptor isoform X1 [K04264]
- 128080900: thyrotropin-releasing hormone receptor-like [K04282]
- TRHR (128091357): thyrotropin-releasing hormone receptor isoform X1 [K04282]
- CCKAR (128080123): cholecystokinin receptor type [K04194]
- CCKBR (128088608): gastrin/cholecystokinin type [K04195]
- CXCR4 (128076754): C-X-C chemokine receptor type 4 [K04189]
- 128089400: guanine nucleotide-binding protein G(q) subunit alpha [K04634]
- GNA11 (128090368): guanine nucleotide-binding protein subunit alpha-11 isoform X1 [K04635]
- EGF (128080350): pro-epidermal growth factor isoform X1 [K04357]
- TGFA (128090190): protransforming growth factor alpha isoform X1 [K08774]
- PDGFA (128079041): platelet-derived growth factor subunit [K04359]
- PDGFB (128073591): platelet-derived growth factor subunit [K17386]
- PDGFD (128074814): platelet-derived growth factor [K05450]
- isoform: X1 [K05450]
- PDGFC (128084384): platelet-derived growth factor [K05450]

Compounds on the reference map, across all species
ATP; NADH; Calcium cation; Diacylglycerol; 3',5'-Cyclic AMP; D-myo-Inositol 1,4,5-trisphosphate; Sodium cation; Sphingosine 1-phosphate; 1-Phosphatidyl-1D-myo-inositol 3,5-bisphosphate; Cyclic ADP-ribose; Nicotinic acid adenine dinucleotide phosphate

Related pathways
- MAPK signaling pathway; Phosphatidylinositol signaling system; Apoptosis
